EMBL GEMs Ochrobactrum pseudogrignonense K8: Butanoate metabolism
Organism: Ochrobactrum pseudogrignonense K8
3 reactions and 3 genes.
The model file names no subsystems; reactions are grouped by the subsystem or pathway that their identifiers have in BiGG, VMH, KEGG or MetaCyc, so a group may be only a fragment of its pathway.

reaction | equation | compartment | EC | gene rule | PMID
ACTD: Acetoin dehydrogenase | Nicotinamide adenine dinucleotide + R Acetoin → H+ + Nicotinamide adenine dinucleotide - reduced + Diacetyl | cytosol | 1.1.1.303 | L7D45_RS05595 | -
ACTDa: Acetoin dehydrogenase | Nicotinamide adenine dinucleotide phosphate + R Acetoin → H+ + Nicotinamide adenine dinucleotide phosphate - reduced + Diacetyl | cytosol | - | L7D45_RS05595 | -
HCO3E: HCO3 equilibration reaction | CO2 + H2O ⇌ H+ + Bicarbonate | cytosol | 4.2.1.1 | L7D45_RS00700 or WP_064321296.1 (can also be spontaneous) | -